Chorismate biosynthesis in Cupriavidus basilensis

Class: Metabolic intermediate biosynthesis. Proteins placed by automatic annotation (unreviewed entries).

Sub-pathway: chorismate from D-erythrose 4-phosphate and phosphoenolpyruvate
Step 1 of 7: 3-deoxy-7-phosphoheptulonate synthase (EC 2.5.1.54). Genes: RR42_m1211 (A0A0C4Y0W6)
  D-erythrose 4-phosphate + phosphoenolpyruvate + H2O = 7-phospho-2-dehydro-3-deoxy-D-arabino-heptonate + phosphate [RHEA:14717]
Step 2 of 7: 3-dehydroquinate synthase (EC 4.2.3.4). Genes: aroB (RR42_m3859, A0A0C4YEI6)
  7-phospho-2-dehydro-3-deoxy-D-arabino-heptonate = 3-dehydroquinate + phosphate [RHEA:21968]
Step 3 of 7: 3-dehydroquinate dehydratase (EC 4.2.1.10). Genes: aroQ (RR42_m3600, A0A0C4YJW3), aroQ (RR42_s2444, A0A0C4YTS6)
  3-dehydroquinate = 3-dehydroshikimate + H2O [RHEA:21096]
Step 4 of 7: shikimate dehydrogenase (NADP(+)) (EC 1.1.1.25). Genes: aroE (RR42_m3591, A0A0C4Y697), RR42_m1905 (A0A0C4Y8J1), RR42_s0194 (A0A0C4Y8N8)
  shikimate + NADP(+) = 3-dehydroshikimate + NADPH + H(+) [RHEA:17737]
Step 5 of 7: shikimate kinase (EC 2.7.1.71). Genes: aroK (RR42_m1520, A0A0C4Y7I9), aroK (RR42_m3860, A0A0C4YH22), aroK (RR42_s2453, A0A0C4YND8), aroK (RR42_s3013, A0A0C4YRI6)
  shikimate + ATP = 3-phosphoshikimate + ADP + H(+) [RHEA:13121]
Step 6 of 7: 3-phosphoshikimate 1-carboxyvinyltransferase (EC 2.5.1.19). Genes: aroA (RR42_m0925, A0A0C4YCF1)
  3-phosphoshikimate + phosphoenolpyruvate = 5-O-(1-carboxyvinyl)-3-phosphoshikimate + phosphate [RHEA:21256]
Step 7 of 7: chorismate synthase (EC 4.2.3.5). Genes: aroC (RR42_m1339, A0A0C4Y962)
  5-O-(1-carboxyvinyl)-3-phosphoshikimate = chorismate + phosphate [RHEA:21020]
